GDP-L-fucose biosynthesis via de novo pathway in Parablautia intestinalis

Class: Nucleotide-sugar biosynthesis. Proteins placed by automatic annotation (unreviewed entries).

Sub-pathway: GDP-L-fucose from GDP-alpha-D-mannose
Step 2 of 2: GDP-L-fucose synthase (EC 1.1.1.271). Genes: fcl (D7V94_08750, A0A3A9AK88)
  GDP-beta-L-fucose + NADP(+) = GDP-4-dehydro-alpha-D-rhamnose + NADPH + H(+) [RHEA:18885]
